Inositol phosphate metabolism - Trichophyton verrucosum
KEGG pathway tve00562
Organism: Trichophyton verrucosum (Eukaryotes > Fungi > Ascomycetes > Eurotiomycetes)
Genes are placed on KEGG's reference pathway by orthology. The organism may not use every step.
Class: Metabolism > Carbohydrate metabolism

## Inositol phosphate metabolism, PI=> PIP2 => Ins(1,4,5)P3 => Ins(1,3,4,5)P4 (module M00130, partly present)
1) 1-Phosphatidyl-D-myo-inositol => 1-Phosphatidyl-1D-myo-inositol 4-phosphate. ATP + 1-Phosphatidyl-D-myo-inositol <=> ADP + 1-Phosphatidyl-1D-myo-inositol 4-phosphate (R03361, EC 2.7.1.67). Catalysed by phosphatidylinositol 4-kinase A: TRV_00736; phosphatidylinositol 4-kinase type 2: TRV_07449.
2) 1-Phosphatidyl-1D-myo-inositol 4-phosphate => 1-Phosphatidyl-D-myo-inositol 4,5-bisphosphate. ATP + 1-Phosphatidyl-1D-myo-inositol 4-phosphate <=> ADP + 1-Phosphatidyl-D-myo-inositol 4,5-bisphosphate (R03469, EC 2.7.1.68). Catalysed by 1-phosphatidylinositol-4-phosphate 5-kinase: TRV_07668.
3) 1-Phosphatidyl-D-myo-inositol 4,5-bisphosphate => D-myo-Inositol 1,4,5-trisphosphate. 1-Phosphatidyl-D-myo-inositol 4,5-bisphosphate + H2O <=> D-myo-Inositol 1,4,5-trisphosphate + 1,2-Diacyl-sn-glycerol (R03435, EC 3.1.4.11). Catalysed by phosphatidylinositol phospholipase C, delta: TRV_04036.
4) D-myo-Inositol 1,4,5-trisphosphate => 1D-myo-Inositol 1,3,4,5-tetrakisphosphate. Reaction R03433. No gene is listed for this step.

## Further reactions
- 1D-myo-Inositol 3-phosphate => myo-Inositol. 1D-myo-Inositol 3-phosphate + H2O <=> myo-Inositol + Orthophosphate (R01187, EC 3.1.3.25). Catalysed by myo-inositol-1(or 4)-monophosphatase: TRV_01168.
- 1D-myo-Inositol 1,3,4,6-tetrakisphosphate => 1D-myo-Inositol 1,3,4,5,6-pentakisphosphate. ATP + 1D-myo-Inositol 1,3,4,6-tetrakisphosphate <=> ADP + 1D-myo-Inositol 1,3,4,5,6-pentakisphosphate (R03478, EC 2.7.1.140). Catalysed by inositol-polyphosphate multikinase: TRV_06092.
- 1D-myo-Inositol 1,3,4,5,6-pentakisphosphate => Phytic acid. Phytic acid + ADP <=> 1D-myo-Inositol 1,3,4,5,6-pentakisphosphate + ATP (R05202, EC 2.7.1.158). Catalysed by inositol-pentakisphosphate 2-kinase: TRV_08153.
- 1-Phosphatidyl-D-myo-inositol => Inositol 1-phosphate. 1-Phosphatidyl-D-myo-inositol + H2O <=> Inositol 1-phosphate + 1,2-Diacyl-sn-glycerol (R03332, EC 3.1.4.11, 4.6.1.13). Catalysed by 1-phosphatidylinositol phosphodiesterase: TRV_02704; phosphatidylinositol phospholipase C, delta: TRV_04036.
- Inositol 1-phosphate => myo-Inositol. Inositol 1-phosphate + H2O <=> myo-Inositol + Orthophosphate (R01185, EC 3.1.3.25). Catalysed by myo-inositol-1(or 4)-monophosphatase: TRV_01168.
- 3-Oxopropanoate => Acetyl-CoA. 3-Oxopropanoate + CoA + NAD+ <=> Acetyl-CoA + CO2 + NADH + H+ (R00705, EC 1.2.1.18, 1.2.1.27). Catalysed by malonate-semialdehyde dehydrogenase (acetylating) / methylmalonate-semialdehyde dehydrogenase: TRV_01646.
- 3-Oxopropanoate => Acetyl-CoA. 3-Oxopropanoate + CoA + NADP+ <=> Acetyl-CoA + CO2 + NADPH + H+ (R00706, EC 1.2.1.18). Catalysed by malonate-semialdehyde dehydrogenase (acetylating) / methylmalonate-semialdehyde dehydrogenase: TRV_01646.
- Glycerone phosphate => D-Glyceraldehyde 3-phosphate. D-Glyceraldehyde 3-phosphate <=> Glycerone phosphate (R01015, EC 5.3.1.1). Catalysed by triosephosphate isomerase (TIM): TRV_02973, TRV_07880.
- myo-Inositol => D-Glucuronate. myo-Inositol + Oxygen <=> D-Glucuronate + H2O (R01184, EC 1.13.99.1). Catalysed by inositol oxygenase: TRV_01809.
- myo-Inositol => 1-Phosphatidyl-D-myo-inositol. CDP-diacylglycerol + myo-Inositol <=> CMP + 1-Phosphatidyl-D-myo-inositol (R01802, EC 2.7.8.11). Catalysed by CDP-diacylglycerol--inositol 3-phosphatidyltransferase: TRV_02075.
- 1-Phosphatidyl-D-myo-inositol => 1-Phosphatidyl-1D-myo-inositol 3-phosphate. ATP + 1-Phosphatidyl-D-myo-inositol <=> ADP + 1-Phosphatidyl-1D-myo-inositol 3-phosphate (R03362, EC 2.7.1.137). Catalysed by phosphatidylinositol 3-kinase: TRV_02431.
- 1-Phosphatidyl-D-myo-inositol 4,5-bisphosphate => 1-Phosphatidyl-1D-myo-inositol 4-phosphate. 1-Phosphatidyl-D-myo-inositol 4,5-bisphosphate + H2O <=> 1-Phosphatidyl-1D-myo-inositol 4-phosphate + Orthophosphate (R04404, EC 3.1.3.36). Catalysed by inositol polyphosphate 5-phosphatase INPP5B/F: TRV_00303; synaptojanin: TRV_00731.
- 1-Phosphatidyl-1D-myo-inositol 3-phosphate => 1-Phosphatidyl-1D-myo-inositol 3,5-bisphosphate. ATP + 1-Phosphatidyl-1D-myo-inositol 3-phosphate <=> ADP + 1-Phosphatidyl-1D-myo-inositol 3,5-bisphosphate (R05802, EC 2.7.1.150). Catalysed by 1-phosphatidylinositol-3-phosphate 5-kinase: TRV_01658.
- 1-Phosphatidyl-1D-myo-inositol 3,5-bisphosphate => 1-Phosphatidyl-1D-myo-inositol 5-phosphate. 1-Phosphatidyl-1D-myo-inositol 3,5-bisphosphate + H2O <=> 1-Phosphatidyl-1D-myo-inositol 5-phosphate + Orthophosphate (R10928, EC 3.1.3.95). Catalysed by myotubularin-related protein 6/7/8: TRV_05539.
- Phosphatidylinositol-3,4,5-trisphosphate => 1-Phosphatidyl-1D-myo-inositol 3,4-bisphosphate. Phosphatidylinositol-3,4,5-trisphosphate + H2O <=> 1-Phosphatidyl-1D-myo-inositol 3,4-bisphosphate + Orthophosphate (R09827, EC 3.1.3.36). Catalysed by inositol polyphosphate 5-phosphatase INPP5B/F: TRV_00303; synaptojanin: TRV_00731.
- 1-Phosphatidyl-1D-myo-inositol 3,5-bisphosphate => 1-Phosphatidyl-1D-myo-inositol 3-phosphate. 1-Phosphatidyl-1D-myo-inositol 3,5-bisphosphate + H2O <=> 1-Phosphatidyl-1D-myo-inositol 3-phosphate + Orthophosphate (R12124, EC 3.1.3.-). Catalysed by phosphatidylinositol 3,5-bisphosphate 5-phosphatase: TRV_02485.
- 1-Phosphatidyl-1D-myo-inositol 4-phosphate => 1-Phosphatidyl-D-myo-inositol. 1-Phosphatidyl-1D-myo-inositol 4-phosphate + H2O <=> 1-Phosphatidyl-D-myo-inositol + Orthophosphate (R11680, EC 3.1.3.-). Catalysed by phosphatidylinositol 4-phosphatase: TRV_05204.
- myo-Inositol 4-phosphate => myo-Inositol. myo-Inositol 4-phosphate + H2O <=> myo-Inositol + Orthophosphate (R01186, EC 3.1.3.25). Catalysed by myo-inositol-1(or 4)-monophosphatase: TRV_01168.
- D-myo-Inositol 1,4,5-trisphosphate => 1D-myo-Inositol 1,4,5,6-tetrakisphosphate. ATP + D-myo-Inositol 1,4,5-trisphosphate <=> ADP + 1D-myo-Inositol 1,4,5,6-tetrakisphosphate (R05800, EC 2.7.1.151). Catalysed by inositol-polyphosphate multikinase: TRV_06092.
- 1D-myo-Inositol 1,4,5,6-tetrakisphosphate => 1D-myo-Inositol 1,3,4,5,6-pentakisphosphate. ATP + 1D-myo-Inositol 1,4,5,6-tetrakisphosphate <=> ADP + 1D-myo-Inositol 1,3,4,5,6-pentakisphosphate (R05801, EC 2.7.1.151). Catalysed by inositol-polyphosphate multikinase: TRV_06092.
- Phytic acid => 1-Diphosinositol pentakisphosphate. ATP + Phytic acid <=> ADP + 1-Diphosinositol pentakisphosphate (R05799, EC 2.7.4.24). Catalysed by inositol-hexakisphosphate/diphosphoinositol-pentakisphosphate 1-kinase: TRV_00520.
- 1-Diphosinositol pentakisphosphate => 1D-myo-Inositol 1,5-bis(diphosphate) 2,3,4,6-tetrakisphosphate. ATP + 1-Diphosinositol pentakisphosphate <=> ADP + 1D-myo-Inositol 1,5-bis(diphosphate) 2,3,4,6-tetrakisphosphate (R10548, EC 2.7.4.21). Catalysed by inositol-hexakisphosphate 5-kinase: TRV_05569.
- Phytic acid => 5-PP-InsP5. ATP + Phytic acid <=> ADP + 5-PP-InsP5 (R09087, EC 2.7.4.21). Catalysed by inositol-hexakisphosphate 5-kinase: TRV_05569.
- 5-PP-InsP5 => 1D-myo-Inositol 1,5-bis(diphosphate) 2,3,4,6-tetrakisphosphate. ATP + 5-PP-InsP5 <=> ADP + 1D-myo-Inositol 1,5-bis(diphosphate) 2,3,4,6-tetrakisphosphate (R08964, EC 2.7.4.24). Catalysed by inositol-hexakisphosphate/diphosphoinositol-pentakisphosphate 1-kinase: TRV_00520.
- D-Glucose 6-phosphate <=> 1D-myo-Inositol 3-phosphate (R07324, EC 5.5.1.4). Catalysed by myo-inositol-1-phosphate synthase: TRV_07421.
